Cyanoamino acid metabolism - Photobacterium sp. CCB-ST2H9
KEGG pathway phot00460
Organism: Photobacterium sp. CCB-ST2H9 (Prokaryotes > Bacteria > other Gammaproteobacteria > Photobacterium)
Projected from a reference pathway through KEGG orthologs, so not all of it need apply to this organism.
Only part of this genome's gene assignments is listed here.
Class: Metabolism > Metabolism of other amino acids

Reactions
* L-Asparagine => L-Aspartate. L-Asparagine + H2O <=> L-Aspartate + Ammonia (R00485, EC 3.5.1.1). Catalysed by L-asparaginase: ansA (L4174_011730); L-asparaginase / beta-aspartyl-peptidase: L4174_006070.
* 3-Cyano-L-alanine => gamma-Glutamyl-beta-cyanoalanine. 3-Cyano-L-alanine + L-Glutamate <=> gamma-Glutamyl-beta-cyanoalanine + H2O (R03970, EC 2.3.2.2). Catalysed by gamma-glutamyltranspeptidase / glutathione hydrolase: ggt (L4174_015965).
* 3-Aminopropiononitrile => gamma-Glutamyl-beta-aminopropiononitrile. 3-Aminopropiononitrile + L-Glutamate <=> gamma-Glutamyl-beta-aminopropiononitrile + H2O (R03971, EC 2.3.2.2). Catalysed by gamma-glutamyltranspeptidase / glutathione hydrolase: ggt.
* Glycine => Hydrogen cyanide. Glycine + 2 Acceptor <=> Hydrogen cyanide + CO2 + 2 Reduced acceptor (R05704, EC 1.4.99.5). Catalysed by hydrogen cyanide synthase HcnB: L4174_010250.
